Receptor: BTLA
Organism: Sus scrofa

Ligands in cell-cell communication lists:
- VTCN1: listed by ConnectomeDB2025; inferred from the human pair; PMID 12796776